# RNA biosynthesis > RNA polymerase II-dependent transcription > transcription elongation > SPT4-SPT5 transcription elongation complex > component SPT4

Organism: Cenchrus purpureus
Source: MapMan bin assignment (PLAZA 5.0)

Genes assigned to this bin (2):
- GWHGAORA049614
- GWHGAORA006285

Identifier: 15.3.5.3.1
Parent bin: RNA biosynthesis > RNA polymerase II-dependent transcription > transcription elongation > SPT4-SPT5 transcription elongation complex
